One subsystem of EMBL GEMs Croceicoccus mobilis Ery22, a genome-scale metabolic model of Croceicoccus mobilis Ery22: 3 reactions and 4 genes.
The model file names no subsystems; reactions are grouped by the subsystem or pathway that their identifiers have in BiGG, VMH, KEGG or MetaCyc, so a group may be only a fragment of its pathway.

1. Acetoin dehydrogenase, EC 1.1.1.303
   NAD+ + R Acetoin → H+ + NADH + Diacetyl  (cytosol)
   Genes: WP_066770671.1

2. Acetoin dehydrogenase
   NADP+ + R Acetoin → H+ + NADPH + Diacetyl  (cytosol)
   Genes: WP_066770671.1

3. HCO3 equilibration reaction, EC 4.2.1.1
   CO2 + H2O ⇌ H+ + Bicarbonate  (cytosol)
   Genes: WP_066769987.1 or WP_066775267.1 or WP_066775269.1 (can also be spontaneous)

Subsystem: Butanoate metabolism